A KEGG organism pathway
Organism: Neisseria canis (Prokaryotes > Bacteria > Betaproteobacteria > Neisseria)
Projected from a reference pathway through KEGG orthologs, so not all of it need apply to this organism.

[Genes]
  natC (NCTC10296_00115): periplasmic type I secretion system protein [K12340]
  NCTC10296_01954: type I secretion outer membrane protein, TolC family [K12340]
  secD (NCTC10296_01215): preprotein translocase subunit SecD [K03072]
  secF (NCTC10296_01214): preprotein translocase subunit SecF [K03074]
  secE (NCTC10296_00170): preprotein translocase subunit SecE [K03073]
  secG (NCTC10296_01156): protein-export integral membrane protein [K03075]
  secY (NCTC10296_01080): preprotein translocase subunit SecY [K03076]
  yajC (NCTC10296_01216): preprotein translocase subunit YajC [K03210]
  yidC (NCTC10296_02440): inner membrane protein translocase component YidC [K03217]
  secA (NCTC10296_01374): preprotein translocase subunit SecA [K03070; EC 7.4.2.8]
  pilA (NCTC10296_00668): regulatory protein PilA [K03110]
  secB (NCTC10296_00474): preprotein translocase subunit SecB [K03071]
  ffh (NCTC10296_02155): signal recognition particle protein [K03106; EC 3.6.5.4]
  tatA (NCTC10296_00201): twin arginine translocase A [K03116]
  tatB (NCTC10296_00200): sec-independent protein translocase component [K03117]
  tatC (NCTC10296_00199): sec-independent protein translocase component [K03118]
  NCTC10296_00833: Uncharacterized protein conserved in bacteria [K11904]
  NCTC10296_00871: Uncharacterized protein conserved in bacteria [K11904]
  hcp1 (NCTC10296_00843): Hemolysin-coregulated protein (uncharacterized) [K11903]
  hcpA (NCTC10296_00877): Secreted protein hcp [K11903]
  NCTC10296_00837: Uncharacterized protein conserved in bacteria [K11906]
  NCTC10296_00885: Uncharacterized protein conserved in bacteria [K11906]
  NCTC10296_00834: Uncharacterized protein conserved in bacteria [K11891]
  motB (NCTC10296_00835): Chemotaxis protein MotB [K11892]
  NCTC10296_00875: Uncharacterized protein conserved in bacteria [K11892]
  clpV1_1 (NCTC10296_00838): ClpB protein [K11907]
  clpV1_2 (NCTC10296_00879): ClpB protein [K11907]

This pathway is Bacterial secretion system - Neisseria canis.
KEGG pathway nci03070
Class: Environmental Information Processing > Membrane transport
